Biosynthesis of various plant secondary metabolites - Haliscomenobacter hydrossis
KEGG pathway hhy00999
Organism: Haliscomenobacter hydrossis (Prokaryotes > Bacteria > Bacteroidota > Haliscomenobacter)
Genes are placed on KEGG's reference pathway by orthology. The organism may not use every step.
Class: Metabolism > Biosynthesis of other secondary metabolites

Reactions:
* L-Methionine => S-Adenosyl-L-methionine. Orthophosphate + Diphosphate + S-Adenosyl-L-methionine <=> ATP + L-Methionine + H2O (R00177, EC 2.5.1.6). Catalysed by S-adenosylmethionine synthetase: Halhy_4474.
* cis-beta-D-Glucosyl-2-hydroxycinnamate => cis-2-Hydroxycinnamate. cis-beta-D-Glucosyl-2-hydroxycinnamate + H2O <=> cis-2-Hydroxycinnamate + D-Glucose (R04998, EC 3.2.1.21). Catalysed by beta-glucosidase: Halhy_3927, Halhy_6472, Halhy_1045, Halhy_0443; beta-glucosidase: Halhy_4636.
